L-isoleucine biosynthesis in Marixanthomonas spongiae

Class: Amino-acid biosynthesis. Proteins placed by automatic annotation (unreviewed entries).

Sub-pathway: 2-oxobutanoate from L-threonine
Step 1 of 1: threonine ammonia-lyase (EC 4.3.1.19). Genes: ilvA (DDV96_08960, A0A2U0I0K9)
  L-threonine = 2-oxobutanoate + NH4(+) [RHEA:22108]

Sub-pathway: L-isoleucine from 2-oxobutanoate
Step 1 of 4: acetolactate synthase (EC 2.2.1.6). Genes: ilvN (DDV96_08970, A0A2U0I0L6), ilvB (DDV96_08975, A0A2U0I0M2)
  2 pyruvate + H(+) = (2S)-2-acetolactate + CO2 [RHEA:25249]
Step 3 of 4: dihydroxy-acid dehydratase (EC 4.2.1.9). Genes: ilvD (DDV96_08980, A0A2U0I0M1)
  (2R,3R)-2,3-dihydroxy-3-methylpentanoate = (S)-3-methyl-2-oxopentanoate + H2O [RHEA:27694]
  (2R)-2,3-dihydroxy-3-methylbutanoate = 3-methyl-2-oxobutanoate + H2O [RHEA:24809]
Step 4 of 4: branched-chain-amino-acid transaminase (EC 2.6.1.42). Genes: ilvE (DDV96_08985, A0A2U0I0M5)
  L-leucine + 2-oxoglutarate = 4-methyl-2-oxopentanoate + L-glutamate [RHEA:18321]
  L-isoleucine + 2-oxoglutarate = (S)-3-methyl-2-oxopentanoate + L-glutamate [RHEA:24801]
  L-valine + 2-oxoglutarate = 3-methyl-2-oxobutanoate + L-glutamate [RHEA:24813]
Step 4 of 4: branched-chain-amino-acid transaminase (EC 2.6.1.42). Genes: DDV96_08410 (A0A2U0I0B3)
  L-valine + 2-oxoglutarate = 3-methyl-2-oxobutanoate + L-glutamate [RHEA:24813]
  L-isoleucine + 2-oxoglutarate = (S)-3-methyl-2-oxopentanoate + L-glutamate [RHEA:24801]
  L-leucine + 2-oxoglutarate = 4-methyl-2-oxopentanoate + L-glutamate [RHEA:18321]

Not placed at a step:
Other members. Genes: ilvC (DDV96_08965, A0A2U0I111)
